# S100A1
Organism: Homo sapiens
Evidence: text mining, prediction, high-throughput screens or automatic expansion of pathway diagrams; not curated as such by hand
Identifier: P23297
Protein name: Protein S100-A1

Text-mined or predicted regulation:
- Transcription factors without a cited paper, each regulates transcription of S100A1: HNF4A, ZNF263 [PAZAR, DoRothEA confidence D]; TAL1 [ENCODE-distal]